Teichoic acid biosynthesis - Pyrobaculum arsenaticum
KEGG pathway pas00552
Organism: Pyrobaculum arsenaticum (Prokaryotes > Archaea > Thermoproteota > Pyrobaculum)
Derived from the reference map by orthology, which does not show that the pathway is active here.
Class: Metabolism > Glycan biosynthesis and metabolism

Teichoic acids (TAs) are a class of cell surface glycopolymers found in the cell wall of Gram-positive bacteria. They are anionic polymers consisting of glycerol phosphate (GroP) or ribitol phosphate (RboP) repeat units linked by phosphodiester bonds. There are two types of teichoic acids: wall teichoic acid (WTA), which is attached to peptidoglycan by a disaccharide linkage unit, and lipoteichoic acid (LTA), which is attached to the plasma membrane by the Glc-DAG anchor. The repat units of both WTA and LTA may further be modified by glycosyl residues and/or D-alanine esters, generating structural variations.

## Reactions
di-trans,poly-cis-Undecaprenyl diphosphate => di-trans,poly-cis-Undecaprenyl phosphate. di-trans,poly-cis-Undecaprenyl diphosphate + H2O <=> di-trans,poly-cis-Undecaprenyl phosphate + Orthophosphate (R05627, EC 3.6.1.27). Catalysed by undecaprenyl-diphosphatase: Pars_2242.
